A KEGG organism pathway
Organism: Algoriphagus halophytocola (Prokaryotes > Bacteria > Bacteroidota > Algoriphagus)
Genes are placed on KEGG's reference pathway by orthology. The organism may not use every step.
Only part of this genome's gene assignments is listed here.

[Interactions and regulation (reference wiring, genes placed by orthology)]
* bla inhibits beta-Lactam antibiotics.
* beta-Lactam antibiotics inhibits mrdA and the complex of OM944_00230 [acrB] + OM944_00235 [acrA] + OM944_18400 [tolC].

[Genes]
* OM944_00235: efflux RND transporter periplasmic adaptor subunit [K03585]
* mrdA (OM944_14500): penicillin-binding protein 2 [K05515; EC 3.4.16.4]
* OM944_18400: TolC family protein [K12340]
* bla (OM944_07880): metallo-beta-lactamase class B [K17837; EC 3.5.2.6]
* OM944_00230: efflux RND transporter permease subunit [K18138]

The pathway described above: beta-Lactam resistance - Algoriphagus halophytocola
KEGG pathway ahao01501
Class: Human Diseases > Drug resistance: antimicrobial
